Transport in unclassified Lactobacillus (metagenomic species pangenome msp_1208)
Subsystem of Gut microbiome atlas model msp_1208, a genome-scale metabolic model of unclassified Lactobacillus (metagenomic species pangenome msp_1208). It holds 145 reactions.
The model file names no subsystems; reactions are grouped by the subsystem or pathway that their identifiers have in BiGG, VMH, KEGG or MetaCyc, so a group may be only a fragment of its pathway.

- Cl- [boundary] <-> Cl- [cytosol]. t_Cl, no gene assigned.
- Sulfate [boundary] <-> Sulfate [cytosol]. t_Sulfate, no gene assigned.
- Cu2+ [boundary] <-> Cu2+ [cytosol]. t_Cu2+, no gene assigned.
- Mg [boundary] <-> Mg [cytosol]. t_Mg, no gene assigned.
- Ca2+ [boundary] <-> Ca2+ [cytosol]. t_Ca2+, no gene assigned.
- NH3 [boundary] <-> NH3 [cytosol]. t_NH3, no gene assigned.
- H2O [boundary] <-> H2O [cytosol]. t_H2O, no gene assigned.
- Biomass [boundary] <-> Biomass [cytosol]. t_Biomass, no gene assigned.
- D-Lactate [boundary] <-> D-Lactate [cytosol]. t_D-Lactate, no gene assigned.
- Ethanol [boundary] <-> Ethanol [cytosol]. t_Ethanol, no gene assigned.
- Formate [boundary] <-> Formate [cytosol]. t_Formate, no gene assigned.
- L-Lactate [boundary] <-> L-Lactate [cytosol]. t_L-Lactate, no gene assigned.
- Phosphate [boundary] <-> Phosphate [cytosol]. t_Phosphate, no gene assigned.
- Propionate [boundary] <-> Propionate [cytosol]. t_Propionate, no gene assigned.
- O2 [boundary] <-> O2 [cytosol]. t_O2, no gene assigned.
- D-Glucose [boundary] <-> D-Glucose [cytosol]. t_D-Glucose, no gene assigned.
- CO2 [boundary] <-> CO2 [cytosol]. t_CO2, no gene assigned.
- Acetate [boundary] <-> Acetate [cytosol]. t_Acetate, no gene assigned.
- Succinate [boundary] <-> Succinate [cytosol]. t_Succinate, no gene assigned.
- (S,S)-2,3-Butanediol [boundary] <-> (S,S)-2,3-Butanediol [cytosol]. t_(S,S)-2,3-Butanediol, no gene assigned.
- H2S [boundary] <-> H2S [cytosol]. t_H2S, no gene assigned.
- Fe2+ [boundary] <-> Fe2+ [cytosol]. t_Fe2, no gene assigned.
- fe3 [boundary] <-> fe3 [cytosol]. t_fe3, no gene assigned.
- Acetaldehyde [boundary] <-> Acetaldehyde [cytosol]. t_Acetaldehyde, no gene assigned.
- Adenosine [boundary] <-> Adenosine [cytosol]. t_Adenosine, no gene assigned.
- AMP [boundary] <-> AMP [cytosol]. t_AMP, no gene assigned.
- BIOT [boundary] <-> BIOT [cytosol]. t_BIOT, no gene assigned.
- Choline [boundary] <-> Choline [cytosol]. t_Choline, no gene assigned.
- Cytidine [boundary] <-> Cytidine [cytosol]. t_Cytidine, no gene assigned.
- D-Alanine [boundary] <-> D-Alanine [cytosol]. t_DAlanine, no gene assigned.
- Deoxyadenosine [boundary] <-> Deoxyadenosine [cytosol]. t_Deoxyadenosine, no gene assigned.
- Deoxyguanosine [boundary] <-> Deoxyguanosine [cytosol]. t_Deoxyguanosine, no gene assigned.
- Deoxyinosine [boundary] <-> Deoxyinosine [cytosol]. t_Deoxyinosine, no gene assigned.
- Deoxyuridine [boundary] <-> Deoxyuridine [cytosol]. t_Deoxyuridine, no gene assigned.
- D-Ribose [boundary] <-> D-Ribose [cytosol]. t_DRibose, no gene assigned.
- D-Serine [boundary] <-> D-Serine [cytosol]. t_DSerine, no gene assigned.
- Glycerol [boundary] <-> Glycerol [cytosol]. t_Glycerol, no gene assigned.
- GSH [boundary] <-> GSH [cytosol]. t_GSH, no gene assigned.
- Guanine [boundary] <-> Guanine [cytosol]. t_Guanine, no gene assigned.
- H2S2O3 [boundary] <-> H2S2O3 [cytosol]. t_H2S2O3, no gene assigned.
- Heme [boundary] <-> Heme [cytosol]. t_Heme, no gene assigned.
- Homocysteine [boundary] <-> Homocysteine [cytosol]. t_Homocysteine, no gene assigned.
- HYXN [boundary] <-> HYXN [cytosol]. t_HYXN, no gene assigned.
- Inosine [boundary] <-> Inosine [cytosol]. t_Inosine, no gene assigned.
- LACT [boundary] <-> LACT [cytosol]. t_LACT, no gene assigned.
- L-Alanine [boundary] <-> L-Alanine [cytosol]. t_LAlanine, no gene assigned.
- L-Arabinose [boundary] <-> L-Arabinose [cytosol]. t_LArabinose, no gene assigned.
- L-Arginine [boundary] <-> L-Arginine [cytosol]. t_LArginine, no gene assigned.
- L-Asparagine [boundary] <-> L-Asparagine [cytosol]. t_LAsparagine, no gene assigned.
- L-Aspartate [boundary] <-> L-Aspartate [cytosol]. t_LAspartate, no gene assigned.
- L-Cysteine [boundary] <-> L-Cysteine [cytosol]. t_LCysteine, no gene assigned.
- L-Glutamate [boundary] <-> L-Glutamate [cytosol]. t_LGlutamate, no gene assigned.
- L-Glutamine [boundary] <-> L-Glutamine [cytosol]. t_LGlutamine, no gene assigned.
- L-Histidine [boundary] <-> L-Histidine [cytosol]. t_LHistidine, no gene assigned.
- L-Inositol [boundary] <-> L-Inositol [cytosol]. t_LInositol, no gene assigned.
- L-Isoleucine [boundary] <-> L-Isoleucine [cytosol]. t_LIsoleucine, no gene assigned.
- L-Leucine [boundary] <-> L-Leucine [cytosol]. t_LLeucine, no gene assigned.
- L-Lysine [boundary] <-> L-Lysine [cytosol]. t_LLysine, no gene assigned.
- L-Methionine [boundary] <-> L-Methionine [cytosol]. t_LMethionine, no gene assigned.
- L-Phenylalanine [boundary] <-> L-Phenylalanine [cytosol]. t_LPhenylalanine, no gene assigned.
- L-Threonine [boundary] <-> L-Threonine [cytosol]. t_LThreonine, no gene assigned.
- L-Tryptophan [boundary] <-> L-Tryptophan [cytosol]. t_LTryptophan, no gene assigned.
- L-Tyrosine [boundary] <-> L-Tyrosine [cytosol]. t_LTyrosine, no gene assigned.
- L-Valine [boundary] <-> L-Valine [cytosol]. t_LValine, no gene assigned.
- Maltose [boundary] <-> Maltose [cytosol]. t_Maltose, no gene assigned.
- Niacin [boundary] <-> Niacin [cytosol]. t_Niacin, no gene assigned.
- Ornithine [boundary] <-> Ornithine [cytosol]. t_Ornithine, no gene assigned.
- PPi [boundary] <-> PPi [cytosol]. t_PPi, no gene assigned.
- Pyridoxol [boundary] <-> Pyridoxol [cytosol]. t_Pyridoxol, no gene assigned.
- XAN [boundary] <-> XAN [cytosol]. t_XAN, no gene assigned.
- 5'-Deoxyadenosine [boundary] <-> 5'-Deoxyadenosine [cytosol]. t_5Deoxyadenosine, no gene assigned.
- Calomide [boundary] <-> Calomide [cytosol]. t_Calomide, no gene assigned.
- Cys-Gly [boundary] <-> Cys-Gly [cytosol]. t_CysGly, no gene assigned.
- Glycine [boundary] <-> Glycine [cytosol]. t_Glycine, no gene assigned.
- Glycolaldehyde [boundary] <-> Glycolaldehyde [cytosol]. t_Glycolaldehyde, no gene assigned.
- L-Proline [boundary] <-> L-Proline [cytosol]. t_LProline, no gene assigned.
- Methanol [boundary] <-> Methanol [cytosol]. t_Methanol, no gene assigned.
- N-Acetyl-D-glucosamine [boundary] <-> N-Acetyl-D-glucosamine [cytosol]. t_NAcetylDglucosamine, no gene assigned.
- PM [boundary] <-> PM [cytosol]. t_PM, no gene assigned.
- Putrescine [boundary] <-> Putrescine [cytosol]. t_Putrescine, no gene assigned.
- Pyridoxal [boundary] <-> Pyridoxal [cytosol]. t_Pyridoxal, no gene assigned.
- Riboflavin [boundary] <-> Riboflavin [cytosol]. t_Riboflavin, no gene assigned.
- Salicin [boundary] <-> Salicin [cytosol]. t_Salicin, no gene assigned.
- Sorbitol [boundary] <-> Sorbitol [cytosol]. t_Sorbitol, no gene assigned.
- Spermidine [boundary] <-> Spermidine [cytosol]. t_Spermidine, no gene assigned.
- Sucrose [boundary] <-> Sucrose [cytosol]. t_Sucrose, no gene assigned.
- Taurine [boundary] <-> Taurine [cytosol]. t_Taurine, no gene assigned.
- Thiamin [boundary] <-> Thiamin [cytosol]. t_Thiamin, no gene assigned.
- Thyminose [boundary] <-> Thyminose [cytosol]. t_Thyminose, no gene assigned.
- TRHL [boundary] <-> TRHL [cytosol]. t_TRHL, no gene assigned.
- Uracil [boundary] <-> Uracil [cytosol]. t_Uracil, no gene assigned.
- Uridine [boundary] <-> Uridine [cytosol]. t_Uridine, no gene assigned.
- Ursin [boundary] <-> Ursin [cytosol]. t_Ursin, no gene assigned.
- Mn2+ [boundary] <-> Mn2+ [cytosol]. t_Mn2+, no gene assigned.
- Fumarate [boundary] <-> Fumarate [cytosol]. t_Fumarate, no gene assigned.
- Adenine [boundary] <-> Adenine [cytosol]. t_Adenine, no gene assigned.
- Nicotinamide [boundary] <-> Nicotinamide [cytosol]. t_Nicotinamide, no gene assigned.
- Co2+ [boundary] <-> Co2+ [cytosol]. t_Co2+, no gene assigned.
- D-Glutamate [boundary] <-> D-Glutamate [cytosol]. t_D-Glutamate, no gene assigned.
- Nitrate [boundary] <-> Nitrate [cytosol]. t_Nitrate, no gene assigned.
- Chorismate [boundary] <-> Chorismate [cytosol]. t_Chorismate, no gene assigned.
- Folate [boundary] <-> Folate [cytosol]. t_Folate, no gene assigned.
- N-Acetyl-D-mannosamine [boundary] <-> N-Acetyl-D-mannosamine [cytosol]. t_N-Acetyl-D-mannosamine, no gene assigned.
- Siroheme [boundary] <-> Siroheme [cytosol]. t_Siroheme, no gene assigned.
- Menaquinone 7 [boundary] <-> Menaquinone 7 [cytosol]. t_Menaquinone 7, no gene assigned.
- NADH [cytosol] + 5 H+ [cytosol] + Menaquinone 7 [cytosol] -> NAD [cytosol] + mql7 [cytosol] + 4 H+ [extracellularC]. NADH dehydrogenase (menaquinone-7 & 4 protons) (EC 1.6.5.3), no gene assigned.
- NADH [cytosol] + 3 H+ [cytosol] + Menaquinone 7 [cytosol] -> NAD [cytosol] + mql7 [cytosol] + 2 H+ [extracellularC]. NADH dehydrogenase (Menaquinone 7 & 2 protons), no gene assigned.
- 2-Demethylmenaquinone 8 [boundary] <-> 2-Demethylmenaquinone 8 [cytosol]. t_2-Demethylmenaquinone 8, no gene assigned.
- NADH [cytosol] + 2-Demethylmenaquinone 8 [cytosol] + H+ [extracellularC] -> NAD [cytosol] + 2-Demethylmenaquinol 8 [cytosol]. NADH dehydrogenase (demethylmenaquinone-8 & 3 protons) (periplasm) (EC 1.6.5.3), no gene assigned.
- NADH [cytosol] + 3.8 H+ [cytosol] + 2-Demethylmenaquinone 8 [cytosol] -> NAD [cytosol] + 2-Demethylmenaquinol 8 [cytosol] + 2.8 H+ [extracellularC]. NADH dehydrogenase (demethylmenaquinone-8 & 2.8 protons) (EC 1.6.5.3), no gene assigned.
- Menaquinone 8 [boundary] <-> Menaquinone 8 [cytosol]. t_Menaquinone 8, no gene assigned.
- NADH [cytosol] + 4 H+ [cytosol] + Menaquinone 8 [cytosol] -> NAD [cytosol] + Menaquinol 8 [cytosol] + 3 H+ [extracellularC]. NADH dehydrogenase (menaquinone-8 & 3 protons) (periplasm) (EC 1.6.5.3), no gene assigned.
- NADH [cytosol] + 3 H+ [cytosol] + Menaquinone 8 [cytosol] -> NAD [cytosol] + Menaquinol 8 [cytosol] + 2 H+ [extracellularC]. NADH dehydrogenase (menaquinone-8 & 2 protons) (EC 1.6.5.3), no gene assigned.
- Ubiquinone-8 [boundary] <-> Ubiquinone-8 [cytosol]. t_Ubiquinone-8, no gene assigned.
- 2-Oxobutyrate [boundary] <-> 2-Oxobutyrate [cytosol]. t_2-Oxobutyrate, no gene assigned.
- 3MOP [boundary] <-> 3MOP [cytosol]. t_3MOP, no gene assigned.
- ABEE [boundary] <-> ABEE [cytosol]. t_ABEE, no gene assigned.
- Neu5Ac [boundary] <-> Neu5Ac [cytosol]. t_Neu5Ac, no gene assigned.
- Glycerol-3-phosphate [boundary] <-> Glycerol-3-phosphate [cytosol]. t_Glycerol-3-phosphate, no gene assigned.
- H+ [boundary] <-> H+ [cytosol]. t_H+, no gene assigned.
- Nicotinamide ribonucleotide [boundary] <-> Nicotinamide ribonucleotide [cytosol]. t_Nicotinamide ribonucleotide, no gene assigned.
- PAN [boundary] <-> PAN [cytosol]. t_PAN, no gene assigned.
- Pyridoxal phosphate [boundary] <-> Pyridoxal phosphate [cytosol]. t_Pyridoxal phosphate, no gene assigned.
- Zn2+ [boundary] <-> Zn2+ [cytosol]. t_Zn2+, no gene assigned.
- 1,2-Diacyl-sn-glycerol dioctadecanoyl [boundary] <-> 1,2-Diacyl-sn-glycerol dioctadecanoyl [cytosol]. t_1,2-Diacyl-sn-glycerol dioctadecanoyl, no gene assigned.
- meso-2,6-Diaminopimelate [boundary] <-> meso-2,6-Diaminopimelate [cytosol]. t_meso-2,6-Diaminopimelate, no gene assigned.
- L-Serine [boundary] <-> L-Serine [cytosol]. t_L-Serine, no gene assigned.
- D-Fructose [boundary] <-> D-Fructose [cytosol]. t_D-Fructose, no gene assigned.
- D-Mannose [boundary] <-> D-Mannose [cytosol]. t_D-Mannose, no gene assigned.
- beta D-Galactose [boundary] <-> beta D-Galactose [cytosol]. t_beta D-Galactose, no gene assigned.
- L-Fucose [boundary] <-> L-Fucose [cytosol]. t_L-Fucose, no gene assigned.
- Arabinan [boundary] <-> Arabinan [cytosol]. t_Arabinan, no gene assigned.
- Starch [boundary] <-> Starch [cytosol]. t_Starch, no gene assigned.
- octanoate [boundary] <-> octanoate [cytosol]. t_octanoate, no gene assigned.
- Melibiose [boundary] <-> Melibiose [cytosol]. t_Melibiose, no gene assigned.
- Melitose [boundary] <-> Melitose [cytosol]. t_Raffinose_Melitose, no gene assigned.
- Isovaleric acid [boundary] <-> Isovaleric acid [cytosol]. t_Isovaleric_acid, no gene assigned.
- H2O2 [boundary] <-> H2O2 [cytosol]. t_H2O2, no gene assigned.
- NO [boundary] <-> NO [cytosol]. t_Nitric_oxide, no gene assigned.
- NADH [cytosol] + 4 H+ [cytosol] + Ubiquinone-8 [cytosol] -> NAD [cytosol] + Ubiquinol-8 [cytosol] + 3 H+ [extracellularC]. NADH dehydrogenase (ubiquinone-8 & 3 protons) (periplasm) (EC 1.6.5.3), no gene assigned.
- QH2 [cytosol] -> Q [cytosol] + 2 H+ [extracellularC]. NADH:ubiquinone oxidoreductase (EC 1.6.5.3, 1.6.99.3), no gene assigned.
- NADH [cytosol] + 5 H+ [cytosol] + Ubiquinone-8 [cytosol] -> NAD [cytosol] + Ubiquinol-8 [cytosol] + 4 H+ [extracellularC]. NADH dehydrogenase (ubiquinone-8 & 4 protons) (EC 1.6.5.3), no gene assigned.
- NADH [cytosol] + 5 H+ [cytosol] + methylmenaquinone 7 [cytosol] -> NAD [cytosol] + methymenaquinol 7 [cytosol] + 4 H+ [extracellularC]. NADH dehydrogenase (methylmenaquinone-7 & 4 protons) (EC 1.6.5.3), no gene assigned.
- NADH [cytosol] + 4.5 H+ [cytosol] + Ubiquinone-8 [cytosol] -> NAD [cytosol] + Ubiquinol-8 [cytosol] + 3.5 H+ [extracellularC]. NADH dehydrogenase (ubiquinone-8 & 3.5 protons) (EC 1.6.5.3), no gene assigned.
- Sulfite [boundary] <-> Sulfite [cytosol]. t_Sulfite, no gene assigned.